MapMan bin: Cellular respiration > oxidative phosphorylation > NADH dehydrogenase complex > non-core modules > alpha subcomplex > component NDUFA6
Species: Allium sativum
Database: MapMan bin assignment (PLAZA 5.0)
Identifier: 2.4.1.4.1.5
Parent bin: Cellular respiration > oxidative phosphorylation > NADH dehydrogenase complex > non-core modules > alpha subcomplex

Genes assigned to this bin (2):
- Asa4G04577
- Asa1G03484
